# LOC103334153 targets

Organism: Prunus mume
Source: PlantRegMap
Method: promoter scan with the factor's binding motif, no further support

Genes with the motif in their promoter (628):
CBF, ETR1, LOC103318532, LOC103318567, LOC103318576, LOC103318605, LOC103318622, LOC103318627, LOC103318631, LOC103318641, LOC103318776, LOC103318812, LOC103318829, LOC103318928, LOC103319030, LOC103319038, LOC103319084, LOC103319095, LOC103319108, LOC103319109, LOC103319169, LOC103319187, LOC103319220, LOC103319275, LOC103319288,
LOC103319315, LOC103319340, LOC103319382, LOC103319456, LOC103319464, LOC103319483, LOC103319489, LOC103319541, LOC103319543, LOC103319546, LOC103319547, LOC103319563, LOC103319607, LOC103319627, LOC103319732, LOC103319775, LOC103319785, LOC103319788, LOC103319860, LOC103319928, LOC103320003, LOC103320062, LOC103320116, LOC103320158, LOC103320182,
LOC103320185, LOC103320263, LOC103320285, LOC103320319, LOC103320394, LOC103320424, LOC103320576, LOC103320616, LOC103320645, LOC103320664, LOC103320680, LOC103320714, LOC103320727, LOC103320734, LOC103320843, LOC103320868, LOC103320871, LOC103320887, LOC103320925, LOC103320969, LOC103321034, LOC103321063, LOC103321073, LOC103321094, LOC103321230,
LOC103321254, LOC103321258, LOC103321343, LOC103321371, LOC103321418, LOC103321482, LOC103321529, LOC103321554, LOC103321610, LOC103321698, LOC103321699, LOC103321800, LOC103321815, LOC103321817, LOC103321887, LOC103321969, LOC103322091, LOC103322101, LOC103322156, LOC103322160, LOC103322203, LOC103322228, LOC103322234, LOC103322250, LOC103322317,
LOC103322356, LOC103322357, LOC103322382, LOC103322418, LOC103322429, LOC103322450, LOC103322451, LOC103322469, LOC103322474, LOC103322570, LOC103322573, LOC103322574, LOC103322580, LOC103322680, LOC103322714, LOC103322781, LOC103322796, LOC103322805, LOC103322834, LOC103322986, LOC103323056, LOC103323133, LOC103323160, LOC103323209, LOC103323228,
LOC103323279, LOC103323337, LOC103323447, LOC103323505, LOC103323542, LOC103323569, LOC103323571, LOC103323621, LOC103323733, LOC103323805, LOC103323807, LOC103323823, LOC103323827, LOC103323872, LOC103323904, LOC103324012, LOC103324019, LOC103324050, LOC103324052, LOC103324086, LOC103324087, LOC103324131, LOC103324154, LOC103324157, LOC103324221,
LOC103324271, LOC103324390, LOC103324396, LOC103324480, LOC103324484, LOC103324587, LOC103324590, LOC103324623, LOC103324786, LOC103324789, LOC103324845, LOC103325008, LOC103325009, LOC103325020, LOC103325027, LOC103325102, LOC103325112, LOC103325199, LOC103325216, LOC103325237, LOC103325280, LOC103325316, LOC103325368, LOC103325376, LOC103325402,
LOC103325479, LOC103325502, LOC103325541, LOC103325545, LOC103325546, LOC103325609, LOC103325614, LOC103325685, LOC103325711, LOC103325719, LOC103325763, LOC103325766, LOC103325821, LOC103325864, LOC103325871, LOC103325893, LOC103325926, LOC103325935, LOC103325963, LOC103325970, LOC103326113, LOC103326133, LOC103326202, LOC103326258, LOC103326271,
LOC103326279, LOC103326298, LOC103326359, LOC103326368, LOC103326381, LOC103326418, LOC103326595, LOC103326606, LOC103326613, LOC103326618, LOC103326620, LOC103326681, LOC103326871, LOC103326897, LOC103326939, LOC103326961, LOC103326967, LOC103326974, LOC103326975, LOC103327032, LOC103327033, LOC103327038, LOC103327196, LOC103327428, LOC103327447,
LOC103327563, LOC103327606, LOC103327641, LOC103327687, LOC103327809, LOC103327812, LOC103327825, LOC103327832, LOC103327833, LOC103327837, LOC103327857, LOC103327899, LOC103327914, LOC103327946, LOC103327964, LOC103327970, LOC103327997, LOC103328014, LOC103328040, LOC103328047, LOC103328131, LOC103328138, LOC103328150, LOC103328233, LOC103328238,
LOC103328265, LOC103328317, LOC103328329, LOC103328343, LOC103328413, LOC103328721, LOC103328880, LOC103328924, LOC103329255, LOC103329257, LOC103329263, LOC103329291, LOC103329346, LOC103329362, LOC103329376, LOC103329459, LOC103329461, LOC103329502, LOC103329530, LOC103329562, LOC103329613, LOC103329650, LOC103329817, LOC103329870, LOC103329920,
LOC103329978, LOC103330132, LOC103330139, LOC103330203, LOC103330310, LOC103330411, LOC103330452, LOC103330458, LOC103330470, LOC103330519, LOC103330543, LOC103330594, LOC103330622, LOC103330673, LOC103330792, LOC103330850, LOC103330867, LOC103331011, LOC103331014, LOC103331024, LOC103331030, LOC103331087, LOC103331117, LOC103331126, LOC103331197,
LOC103331206, LOC103331238, LOC103331322, LOC103331347, LOC103331381, LOC103331392, LOC103331412, LOC103331427, LOC103331512, LOC103331603, LOC103331652, LOC103331681, LOC103331690, LOC103331704, LOC103331709, LOC103331793, LOC103331919, LOC103331959, LOC103332030, LOC103332109, LOC103332143, LOC103332178, LOC103332265, LOC103332319, LOC103332336,
LOC103332346, LOC103332453, LOC103332547, LOC103332568, LOC103332596, LOC103332650, LOC103332663, LOC103332672, LOC103332738, LOC103332740, LOC103332764, LOC103332780, LOC103332791, LOC103332895, LOC103332963, LOC103332966, LOC103333077, LOC103333139, LOC103333174, LOC103333175, LOC103333187, LOC103333274, LOC103333313, LOC103333334, LOC103333374,
LOC103333389, LOC103333413, LOC103333419, LOC103333457, LOC103333458, LOC103333581, LOC103333645, LOC103333657, LOC103333684, LOC103333746, LOC103333786, LOC103333804, LOC103333921, LOC103333925, LOC103333957, LOC103334087, LOC103334088, LOC103334196, LOC103334197, LOC103334311, LOC103334379, LOC103334461, LOC103334466, LOC103334632, LOC103334677,
LOC103334726, LOC103334811, LOC103334919, LOC103334928, LOC103334931, LOC103334987, LOC103335070, LOC103335086, LOC103335106, LOC103335108, LOC103335123, LOC103335154, LOC103335161, LOC103335230, LOC103335321, LOC103335384, LOC103335500, LOC103335554, LOC103335613, LOC103335683, LOC103335685, LOC103335688, LOC103335689, LOC103335709, LOC103335749,
LOC103335768, LOC103335770, LOC103335785, LOC103335801, LOC103335844, LOC103335861, LOC103335886, LOC103335898, LOC103335927, LOC103335935, LOC103336079, LOC103336130, LOC103336274, LOC103336286, LOC103336307, LOC103336315, LOC103336330, LOC103336333, LOC103336403, LOC103336412, LOC103336430, LOC103336431, LOC103336446, LOC103336468, LOC103336509,
LOC103336540, LOC103336572, LOC103336600, LOC103336611, LOC103336653, LOC103336658, LOC103336695, LOC103336783, LOC103336805, LOC103336808, LOC103336838, LOC103336849, LOC103336894, LOC103336988, LOC103337009, LOC103337055, LOC103337069, LOC103337071, LOC103337132, LOC103337270, LOC103337274, LOC103337279, LOC103337318, LOC103337469, LOC103337527,
LOC103337556, LOC103337598, LOC103337600, LOC103337642, LOC103337657, LOC103337688, LOC103337751, LOC103337783, LOC103337810, LOC103337819, LOC103337936, LOC103338061, LOC103338068, LOC103338110, LOC103338228, LOC103338297, LOC103338392, LOC103338518, LOC103338610, LOC103338635, LOC103338691, LOC103338723, LOC103338788, LOC103338874, LOC103338917,
LOC103338958, LOC103338962, LOC103338990, LOC103339022, LOC103339044, LOC103339082, LOC103339110, LOC103339144, LOC103339191, LOC103339201, LOC103339217, LOC103339231, LOC103339233, LOC103339251, LOC103339313, LOC103339387, LOC103339418, LOC103339436, LOC103339558, LOC103339678, LOC103339704, LOC103339718, LOC103339760, LOC103339906, LOC103339929,
LOC103339933, LOC103339979, LOC103339981, LOC103339985, LOC103339995, LOC103340046, LOC103340058, LOC103340125, LOC103340167, LOC103340240, LOC103340310, LOC103340340, LOC103340342, LOC103340348, LOC103340361, LOC103340404, LOC103340479, LOC103340480, LOC103340531, LOC103340537, LOC103340549, LOC103340565, LOC103340607, LOC103340716, LOC103340853,
LOC103340875, LOC103340939, LOC103340966, LOC103340996, LOC103341011, LOC103341063, LOC103341090, LOC103341145, LOC103341176, LOC103341272, LOC103341277, LOC103341413, LOC103341454, LOC103341467, LOC103341500, LOC103341501, LOC103341529, LOC103341569, LOC103341579, LOC103341629, LOC103341841, LOC103341849, LOC103342010, LOC103342037, LOC103342077,
LOC103342105, LOC103342176, LOC103342233, LOC103342294, LOC103342296, LOC103342305, LOC103342410, LOC103342412, LOC103342501, LOC103342516, LOC103342552, LOC103342557, LOC103342610, LOC103342634, LOC103342649, LOC103342652, LOC103342660, LOC103342711, LOC103342752, LOC103342800, LOC103342965, LOC103343062, LOC103343063, LOC103343151, LOC103343198,
LOC103343202, LOC103343277, LOC103343348, LOC103343734, LOC103343744, LOC103343847, LOC103343909, LOC103344134, LOC103344166, LOC103344258, LOC103344432, LOC103344489, LOC103344531, LOC103344561, LOC103344625, LOC103344628, LOC103344629, LOC103344708, LOC107880079, LOC107880135, LOC107880144, LOC107880258, LOC107880393, LOC107880418, LOC107880432,
LOC107880752, LOC107880789, LOC107880793, LOC107880812, LOC107880892, LOC107880973, LOC107881002, LOC107881004, LOC107881196, LOC107881352, LOC107881433, LOC107881608, LOC107881690, LOC107881753, LOC107881863, LOC107881882, LOC107881895, TRNAD-GUC, TRNAE-UUC, TRNAF-GAA, TRNAG-GCC, TRNAH-GUG, TRNAK-CUU, TRNAL-AAG, TRNAN-GUU,
TRNAR-UCU, TRNAS-AGA, TRNAS-GCU
